Pentose phosphate pathway in Streptomyces fungicidicus

Class: Carbohydrate degradation. Proteins placed by automatic annotation (unreviewed entries).

Sub-pathway: D-glyceraldehyde 3-phosphate and beta-D-fructose 6-phosphate from D-ribose 5-phosphate and D-xylulose 5-phosphate (non-oxidative stage)
Step 2 of 3: transaldolase (EC 2.2.1.2). Genes: tal (CNQ36_08410, A0A494UY22)
  D-sedoheptulose 7-phosphate + D-glyceraldehyde 3-phosphate = D-erythrose 4-phosphate + beta-D-fructose 6-phosphate [RHEA:17053]

Sub-pathway: D-ribulose 5-phosphate from D-glucose 6-phosphate (oxidative stage)
Step 1 of 3: glucose-6-phosphate dehydrogenase (NADP(+)) (EC 1.1.1.49); glucose-6-phosphate dehydrogenase [NAD(P)(+)] (EC 1.1.1.363). Genes: zwf (CNQ36_08415, A0A494UJS2), zwf (CNQ36_30570, A0A494V8G4)
  D-glucose 6-phosphate + NADP(+) = 6-phospho-D-glucono-1,5-lactone + NADPH + H(+) [RHEA:15841]
Step 2 of 3: 6-phosphogluconolactonase (EC 3.1.1.31). Genes: pgl (CNQ36_08425, A0A494UY52)
  6-phospho-D-glucono-1,5-lactone + H2O = 6-phospho-D-gluconate + H(+) [RHEA:12556]
Step 3 of 3: phosphogluconate dehydrogenase (NADP(+)-dependent, decarboxylating) (EC 1.1.1.44). Genes: CNQ36_03350 (A0A494UY09)
  6-phospho-D-gluconate + NADP(+) = D-ribulose 5-phosphate + CO2 + NADPH [RHEA:10116]
